A KEGG organism pathway
Organism: Rhodococcus sacchari (Prokaryotes > Bacteria > Actinomycetota > Rhodococcus)
Projected from a reference pathway through KEGG orthologs, so not all of it need apply to this organism.
Only part of this genome's gene assignments is listed here.

## Reactions
  Sulfate => Adenylyl sulfate. ATP + Sulfate <=> Diphosphate + Adenylyl sulfate (R00529, EC 2.7.7.4). Catalysed by bifunctional enzyme CysN/CysC: cysC (OED52_07275); sulfate adenylyltransferase subunit 2: cysD (OED52_07270).
  Pyruvate + L-Aspartate 4-semialdehyde => (2S,4S)-4-Hydroxy-2,3,4,5-tetrahydrodipicolinate. L-Aspartate 4-semialdehyde + Pyruvate <=> (2S,4S)-4-Hydroxy-2,3,4,5-tetrahydrodipicolinate + H2O (R10147, EC 4.3.3.7). Catalysed by 4-hydroxy-tetrahydrodipicolinate synthase: dapA (OED52_08750).
  (2S,4S)-4-Hydroxy-2,3,4,5-tetrahydrodipicolinate => 2,3,4,5-Tetrahydrodipicolinate. 2,3,4,5-Tetrahydrodipicolinate + NAD+ + H2O <=> (2S,4S)-4-Hydroxy-2,3,4,5-tetrahydrodipicolinate + NADH + H+ (R04198, EC 1.17.1.8). Catalysed by 4-hydroxy-tetrahydrodipicolinate reductase: dapB (OED52_08720).
  (2S,4S)-4-Hydroxy-2,3,4,5-tetrahydrodipicolinate => 2,3,4,5-Tetrahydrodipicolinate. 2,3,4,5-Tetrahydrodipicolinate + NADP+ + H2O <=> (2S,4S)-4-Hydroxy-2,3,4,5-tetrahydrodipicolinate + NADPH + H+ (R04199, EC 1.17.1.8). Catalysed by 4-hydroxy-tetrahydrodipicolinate reductase: dapB.

Name of this pathway: Monobactam biosynthesis - Rhodococcus sacchari
KEGG pathway rsf00261
Class: Metabolism > Biosynthesis of other secondary metabolites
